Pentose phosphate pathway in Thermococcus pacificus

Class: Carbohydrate degradation. Proteins placed by automatic annotation (unreviewed entries).

Sub-pathway: D-ribose 5-phosphate from D-ribulose 5-phosphate (non-oxidative stage)
Step 1 of 1: ribose-5-phosphate isomerase (EC 5.3.1.6). Genes: rpiA (A3L08_04555, A0A218P785)
  aldehydo-D-ribose 5-phosphate = D-ribulose 5-phosphate [RHEA:14657]
